# Protein homeostasis > ubiquitin-proteasome system > ubiquitin-fold protein conjugation > URM conjugation

Organism: Arabidopsis thaliana
Source: MapMan bin assignment (MapMan store resource 532)

Protein homeostasis > ubiquitin-proteasome system > ubiquitin-fold protein conjugation > URM conjugation > ubiquitin-fold protein (URM1) (2):
AT2G45695 AT3G61113

Identifier: 19.2.2.7
Parent bin: Protein homeostasis > ubiquitin-proteasome system > ubiquitin-fold protein conjugation
Child terms with annotated genes: Protein homeostasis > ubiquitin-proteasome system > ubiquitin-fold protein conjugation > URM conjugation > ubiquitin-fold protein (URM1) (2)
